Organism: Pseudochrobactrum asaccharolyticum. Proteins placed by automatic annotation (unreviewed entries).

Sub-pathway: L-ornithine and urea from L-arginine
Step 1 of 1: arginase (EC 3.5.3.1). Genes: DFR47_101660 (A0A366E9K9)
  L-arginine + H2O = urea + L-ornithine [RHEA:20569]

Pathway: urea cycle (nitrogen metabolism) in Pseudochrobactrum asaccharolyticum.
